Thiamine metabolism - Andreesenella formicacetica
KEGG pathway cfm00730
Organism: Andreesenella formicacetica (Prokaryotes > Bacteria > Clostridia > Andreesenella)
The steps and any description are KEGG's general ones. This genome's genes are matched to them by orthology.
Class: Metabolism > Metabolism of cofactors and vitamins

[Thiamine salvage pathway, HMP/HET => TMP (module M00899, complete in this genome)]
Step 1: 5-(2-Hydroxyethyl)-4-methylthiazole => 4-Methyl-5-(2-phosphooxyethyl)thiazole. ATP + 5-(2-Hydroxyethyl)-4-methylthiazole <=> ADP + 4-Methyl-5-(2-phosphooxyethyl)thiazole (R04448, EC 2.7.1.50). Catalysed by hydroxyethylthiazole kinase: BJL90_19510.
Step 2: New starting compound: 4-Amino-5-hydroxymethyl-2-methylpyrimidine => 4-Amino-2-methyl-5-(phosphooxymethyl)pyrimidine. ATP + 4-Amino-5-hydroxymethyl-2-methylpyrimidine <=> ADP + 4-Amino-2-methyl-5-(phosphooxymethyl)pyrimidine (R03471, EC 2.7.1.49). Catalysed by hydroxymethylpyrimidine/phosphomethylpyrimidine kinase: BJL90_17300.
Step 3: 4-Amino-2-methyl-5-(phosphooxymethyl)pyrimidine => 4-Amino-5-hydroxymethyl-2-methylpyrimidine diphosphate. ATP + 4-Amino-2-methyl-5-(phosphooxymethyl)pyrimidine <=> ADP + 4-Amino-5-hydroxymethyl-2-methylpyrimidine diphosphate (R04509, EC 2.7.4.7). Catalysed by hydroxymethylpyrimidine/phosphomethylpyrimidine kinase: BJL90_17300.
Step 4: 4-Amino-5-hydroxymethyl-2-methylpyrimidine diphosphate + 4-Methyl-5-(2-phosphooxyethyl)thiazole => Thiamin monophosphate. 4-Amino-5-hydroxymethyl-2-methylpyrimidine diphosphate + 4-Methyl-5-(2-phosphooxyethyl)thiazole <=> Diphosphate + Thiamin monophosphate (R03223, EC 2.5.1.3). Catalysed by thiamine-phosphate pyrophosphorylase: BJL90_17290.

[Thiamine biosynthesis, prokaryotes, AIR (+ DXP/tyrosine) => TMP/TPP (module M00127, partly present)]
Step 1: Sulfur-carrier protein => Adenylyl-[sulfur-carrier protein]. Sulfur-carrier protein + ATP <=> Adenylyl-[sulfur-carrier protein] + Diphosphate (R07459, EC 2.7.7.73). Catalysed by sulfur carrier protein ThiS adenylyltransferase: BJL90_04605.
Step 2: Adenylyl-[sulfur-carrier protein] => Thiocarboxy-[sulfur-carrier protein]. [Enzyme]-S-sulfanylcysteine + Adenylyl-[sulfur-carrier protein] + Reduced acceptor <=> AMP + Thiocarboxy-[sulfur-carrier protein] + [Enzyme]-cysteine + Acceptor (R07461, EC 2.8.1.4). Catalysed by tRNA uracil 4-sulfurtransferase: BJL90_13380.
Step 3: New starting compound: L-Tyrosine => Iminoglycine. L-Tyrosine + S-Adenosyl-L-methionine + Reduced acceptor <=> Iminoglycine + 4-Cresol + 5'-Deoxyadenosine + L-Methionine + Acceptor (R10246, EC 4.1.99.19). Catalysed by 2-iminoacetate synthase: BJL90_04595.
Step 4: 1-Deoxy-D-xylulose 5-phosphate + Iminoglycine + Thiocarboxy-[sulfur-carrier protein] => 2-[(2R,5Z)-2-Carboxy-4-methylthiazol-5(2H)-ylidene]ethyl phosphate. 1-Deoxy-D-xylulose 5-phosphate + Iminoglycine + Thiocarboxy-[sulfur-carrier protein] <=> 2-[(2R,5Z)-2-Carboxy-4-methylthiazol-5(2H)-ylidene]ethyl phosphate + Sulfur-carrier protein + 2 H2O (R10247, EC 2.8.1.10). Catalysed by thiazole synthase: BJL90_04600.
Step 5: 2-[(2R,5Z)-2-Carboxy-4-methylthiazol-5(2H)-ylidene]ethyl phosphate => 2-(2-Carboxy-4-methylthiazol-5-yl)ethyl phosphate. Reaction R09977. No gene is listed for this step.
Step 6: New starting compound: Aminoimidazole ribotide => 4-Amino-2-methyl-5-(phosphooxymethyl)pyrimidine. Aminoimidazole ribotide + S-Adenosyl-L-methionine <=> 4-Amino-2-methyl-5-(phosphooxymethyl)pyrimidine + 5'-Deoxyadenosine + L-Methionine + Formate + CO (R03472, EC 4.1.99.17). Catalysed by phosphomethylpyrimidine synthase: BJL90_04590.
Step 7: 4-Amino-2-methyl-5-(phosphooxymethyl)pyrimidine => 4-Amino-5-hydroxymethyl-2-methylpyrimidine diphosphate. Reaction R04509 (BJL90_17300), as in step 3 of module M00899.
Step 8: 4-Amino-5-hydroxymethyl-2-methylpyrimidine diphosphate + 2-(2-Carboxy-4-methylthiazol-5-yl)ethyl phosphate => Thiamin monophosphate. 4-Amino-5-hydroxymethyl-2-methylpyrimidine diphosphate + 2-(2-Carboxy-4-methylthiazol-5-yl)ethyl phosphate <=> Thiamin monophosphate + Diphosphate + CO2 (R10712, EC 2.5.1.3). Catalysed by thiamine-phosphate pyrophosphorylase: BJL90_17290.
Step 9: Thiamin monophosphate => Thiamin diphosphate. Reaction R00617. No gene is listed for this step.

[Further reactions]
  Thiamin monophosphate => Thiamine. Thiamin monophosphate + H2O <=> Thiamine + Orthophosphate (R02135, EC 3.1.3.1, 3.1.3.100). Catalysed by alkaline phosphatase: BJL90_09485; ribosome biogenesis GTPase / thiamine phosphate phosphatase: BJL90_16810.
  Thiamine => Thiamin diphosphate. ATP + Thiamine <=> AMP + Thiamin diphosphate (R00619, EC 2.7.6.2). Catalysed by thiamine pyrophosphokinase: BJL90_16800.
  Thiamin diphosphate => Thiamin monophosphate. Thiamin diphosphate + H2O <=> Thiamin monophosphate + Orthophosphate (R00615, EC 3.6.1.-). Catalysed by ribosome biogenesis GTPase / thiamine phosphate phosphatase: BJL90_16810.
  Thiamin diphosphate => Thiamin triphosphate. Thiamin diphosphate + ADP <=> Thiamin triphosphate + AMP (R11319, EC 2.7.4.3). Catalysed by adenylate kinase: BJL90_03715.
  D-Glyceraldehyde 3-phosphate + Pyruvate => 1-Deoxy-D-xylulose 5-phosphate. Pyruvate + D-Glyceraldehyde 3-phosphate <=> 1-Deoxy-D-xylulose 5-phosphate + CO2 (R05636, EC 2.2.1.7). Catalysed by 1-deoxy-D-xylulose-5-phosphate synthase: BJL90_15185.
  [Enzyme]-cysteine + L-Cysteine => [Enzyme]-S-sulfanylcysteine. [Enzyme]-cysteine + L-Cysteine <=> [Enzyme]-S-sulfanylcysteine + L-Alanine (R07460, EC 2.8.1.7). Catalysed by cysteine desulfurase: BJL90_13375, BJL90_14700, BJL90_20750.

[Modules complete in this genome]
  Thiamine salvage pathway, HMP/HET => TMP (M00899)
